Organism: Aspergillus saccharolyticus JOP 1030-1. Proteins placed by automatic annotation (unreviewed entries).

Member: 2-(3-amino-3-carboxypropyl)histidine synthase (EC 2.5.1.108). Genes: BP01DRAFT_342975 (A0A319AB98)
  L-histidyl-[translation elongation factor 2] + S-adenosyl-L-methionine = 2-[(3S)-amino-3-carboxypropyl]-L-histidyl-[translation elongation factor 2] + S-methyl-5'-thioadenosine + H(+) [RHEA:36783]
Member: diphthine methyl ester synthase (EC 2.1.1.314). Genes: BP01DRAFT_420834 (A0A318ZNU9)
  2-[(3S)-amino-3-carboxypropyl]-L-histidyl-[translation elongation factor 2] + 4 S-adenosyl-L-methionine = diphthine methyl ester-[translation elongation factor 2] + 4 S-adenosyl-L-homocysteine + 3 H(+) [RHEA:42652]
Member. Genes: BP01DRAFT_373897 (A0A318ZEX3)
  2 [3Fe-4S](0)-[protein] + 2 Fe(2+)-[Dph3] + NADH = 2 [4Fe-4S](1+)-[protein] + 2 [Dph3] + NAD(+) + H(+) [RHEA:71239]
  [3Fe-4S](1+)-[protein] + Fe(2+)-[Dph3] = [3Fe-4S](0)-[protein] + Fe(3+)-[Dph3] [RHEA:71235]
Other members. Genes: BP01DRAFT_361222 (A0A318Z0G5), BP01DRAFT_359332 (A0A319A5G3)

Pathway: peptidyl-diphthamide biosynthesis (protein modification) in Aspergillus saccharolyticus JOP 1030-1.
